EMBL GEMs Streptomyces mobaraensis NBRC 13819 DSM 40847: Histidine metabolism
Organism: Streptomyces mobaraensis NBRC 13819 DSM 40847
16 reactions and 20 genes.
The model file names no subsystems; reactions are grouped by the subsystem or pathway that their identifiers have in BiGG, VMH, KEGG or MetaCyc, so a group may be only a fragment of its pathway.

- Allantoate + H2O <-> (-)-Ureidoglycolate + Urea in the cytosol. Allantoate amidinohydrolase  reversible (EC 3.5.3.4), encoded by WP_004942477.1 or WP_078588224.1.
- ATP + Alpha-D-Ribose 5-phosphate <-> AMP + H+ + 5-Phospho-alpha-D-ribose 1-diphosphate in the cytosol. Phosphoribosylpyrophosphate synthetase (EC 2.7.6.1), encoded by WP_004952610.1.
- ATP + 5-Phospho-alpha-D-ribose 1-diphosphate -> Diphosphate + 1-(5-Phosphoribosyl)-ATP in the cytosol. ATP phosphoribosyltransferase (EC 2.4.2.17), encoded by WP_004952247.1.
- H2O + 1-(5-Phosphoribosyl)-ATP -> H+ + Diphosphate + 1-(5-Phosphoribosyl)-AMP in the cytosol. Phosphoribosyl-ATP pyrophosphatase (EC 3.6.1.31), encoded by WP_004952249.1.
- H2O + 1-(5-Phosphoribosyl)-AMP -> 1-(5-Phosphoribosyl)-5-[(5-phosphoribosylamino)methylideneamino]imidazole-4-carboxamide in the cytosol. Phosphoribosyl-AMP cyclohydrolase (EC 3.5.4.19), encoded by WP_004949704.1.
- 1-(5-Phosphoribosyl)-5-[(5-phosphoribosylamino)methylideneamino]imidazole-4-carboxamide <-> 5-[(5-phospho-1-deoxyribulos-1-ylamino)methylideneamino]-1-(5-phosphoribosyl)imidazole-4-carboxamide in the cytosol. 1-(5-phosphoribosyl)-5-[(5-phosphoribosylamino)methylideneamino)imidazole-4-carboxamide isomerase (EC 5.3.1.16), encoded by WP_004955317.1.
- L-Glutamine + 5-[(5-phospho-1-deoxyribulos-1-ylamino)methylideneamino]-1-(5-phosphoribosyl)imidazole-4-carboxamide -> 5-Amino-1-(5-Phospho-D-ribosyl)imidazole-4-carboxamide + D-erythro-1-(Imidazol-4-yl)glycerol 3-phosphate + L-Glutamate + H+ in the cytosol. Imidazole-glycerol-3-phosphate synthase (EC 4.1.3.-), encoded by WP_004955311.1.
- D-erythro-1-(Imidazol-4-yl)glycerol 3-phosphate -> H2O + 3-(Imidazol-4-yl)-2-oxopropyl phosphate in the cytosol. Imidazoleglycerol-phosphate dehydratase (EC 4.2.1.19), encoded by WP_004955323.1.
- L-Glutamate + 3-(Imidazol-4-yl)-2-oxopropyl phosphate -> 2-Oxoglutarate + L-Histidinol phosphate in the cytosol. Histidinol-phosphate transaminase (EC 2.6.1.9), encoded by WP_004939548.1 or WP_004943250.1 or WP_004948320.1 or WP_004955325.1.
- H2O + L-Histidinol phosphate -> L-Histidinol + Phosphate in the cytosol. Histidinol-phosphatase (EC 3.1.3.15), encoded by WP_004939459.1.
- H2O + L-Histidinol + 2 NAD+ -> 3 H+ + L-Histidine + 2 NADH in the cytosol. Histidinol dehydrogenase (EC 1.1.1.23), encoded by WP_004955326.1.
- L-Histidine -> Ammonium + Urocanate in the cytosol. Histidase r (EC 4.3.1.3), encoded by WP_040891082.1 or WP_051072504.1.
- H2O + Urocanate -> 4-Imidazolone-5-propanoate in the cytosol. Urocanase (EC 4.2.1.49), encoded by WP_004952328.1.
- H2O + 4-Imidazolone-5-propanoate -> H+ + N-Formimidoyl-L-glutamate in the cytosol. Imidazolonepropionase (EC 3.5.2.7), encoded by WP_004952319.1.
- 2 H+ + H2O + N-Formimidoyl-L-glutamate -> Ammonia + N-Formyl-L-glutamate in the cytosol. FORGLUIH (EC 3.5.3.13), encoded by WP_004952321.1.
- H2O + N-Formyl-L-glutamate -> Formate + L-Glutamate + 2 H+ in the cytosol. N-Formyl-L-glutamate amidohydrolase (EC 3.5.1.68), no gene assigned.